Organism: Malus domestica
Source: MapMan bin assignment (PLAZA 5.0)

Genes assigned to this bin (4):
MD15G1353800, MD08G1121600, MD08G1168600, MD15G1354100

MapMan bin: Secondary metabolism > phenolics > flavonoid biosynthesis > flavonols > flavonol synthase
Identifier: 9.2.2.6.1
Parent bin: Secondary metabolism > phenolics > flavonoid biosynthesis > flavonols
